Organism: Brucella daejeonensis. Proteins placed by automatic annotation (unreviewed entries).

Other members. Genes: FHS76_000221 (A0A7W9ATN2)

Pathway: S-adenosyl-L-methionine biosynthesis (amino-acid biosynthesis) in Brucella daejeonensis.
